Solute transport > carrier-mediated transport > APC superfamily > SulP family > sulfate transporter (SULTR)
Digitaria exilis, MapMan bin assignment (PLAZA 5.0)

Identifier: 24.2.3.1.1
Parent bin: Solute transport > carrier-mediated transport > APC superfamily > SulP family

Genes assigned to this bin (23):
- Dexi2A01G0013190
- Dexi4A01G0003050
- Dexi4B01G0003270
- Dexi5A01G0025310
- Dexi5B01G0025560
- Dexi6A01G0012900
- Dexi6B01G0011090
- Dexi7A01G0021220
- Dexi7B01G0021920
- Dexi7B01G0022110
- Dexi9A01G0015060
- Dexi9A01G0023090
- Dexi9A01G0044340
- Dexi9A01G0044350
- Dexi9B01G0013460
- Dexi9B01G0022530
- Dexi9B01G0043610
- Dexi9B01G0043620
- Dexi9B01G0043630
- Dexi9B01G0045770
- DexiUA01G0005460
- DexiUA01G0006030
- DexiUA01G0007020
